A KEGG organism pathway
Organism: Thermococcus barophilus (Prokaryotes > Archaea > Methanobacteriota > Thermococcus)
Projected from a reference pathway through KEGG orthologs, so not all of it need apply to this organism.
Only part of this genome's gene assignments is listed here.

## Reactions
Benzoyl phosphate => Benzoate. Benzoyl phosphate + H2O <=> Benzoate + Orthophosphate (R01421, EC 3.6.1.7). Catalysed by acylphosphatase: TERMP_01528.
Phenol => 4-Hydroxybenzoate. 4-Hydroxybenzoate <=> Phenol + CO2 (R01238, EC 4.1.1.61). Catalysed by flavin prenyltransferase: TERMP_00320.
Benzamide => Benzoate. Benzamide + H2O <=> Benzoate + Ammonia (R05590, EC 3.5.1.4). Catalysed by amidase: TERMP_00030.

This pathway is Aminobenzoate degradation - Thermococcus barophilus.
KEGG pathway tba00627
Class: Metabolism > Xenobiotics biodegradation and metabolism
